Nitrogen metabolism in Lophiotrema nucula

Class: Energy metabolism. Proteins placed by automatic annotation (unreviewed entries).

Member: glutamate synthase (NADH) (EC 1.4.1.14). Genes: BDV96DRAFT_643064 (A0A6A5ZJ70)
  2 L-glutamate + NAD(+) = L-glutamine + 2-oxoglutarate + NADH + H(+) [RHEA:13753]
